Organism: Hydrogenimonas, genome GCA_003945285.1 (Campylobacterota); 1 of 12 orthologous groups of one pathway present.

- TadD, Flp/Tad pilus assembly pilotin TadD, contains TPR repeats (COG5010): NNO_1760 (BBG66463.1, 546 aa)
Not found in this genome: CpaA (COG4960), CpaB (COG3745), CpaC (COG4964), CpaE (COG4963), CpaF (COG4962), Flp (COG3847), RcpB (COG6008), TadB (COG4965), TadC (COG2064), TadE (COG4961), TadF (COG6007)

Pathway or system: Flp/Tad pili.
